Organism: Phyllostachys edulis
Source: MapMan bin assignment (PLAZA 5.0)

Genes assigned to this bin (2):
- PH02Gene45585
- PH02Gene00469

MapMan bin: Photosynthesis > photophosphorylation > cytochrome b6/f complex > assembly > CCB cytochrome b6 maturation system (system IV) > assembly factor (CCB4)
Identifier: 1.1.2.9.1.4
Parent bin: Photosynthesis > photophosphorylation > cytochrome b6/f complex > assembly > CCB cytochrome b6 maturation system (system IV)
